Pathway: O-Antigen nucleotide sugar biosynthesis - Anaeromyxobacter oryzae
KEGG pathway aory00541
Organism: Anaeromyxobacter oryzae (Prokaryotes > Bacteria > Myxococcota > Anaeromyxobacter)
Projected from a reference pathway through KEGG orthologs, so not all of it need apply to this organism.
Class: Metabolism > Glycan biosynthesis and metabolism

UDP-L-FucNAc biosynthesis, UDP-GlcNAc => UDP-L-FucNAc (module M00923, complete in this genome)
1) UDP-N-acetyl-alpha-D-glucosamine => UDP-2-acetamido-2,6-dideoxy-beta-L-arabino-hexos-4-ulose. UDP-N-acetyl-alpha-D-glucosamine <=> UDP-2-acetamido-2,6-dideoxy-beta-L-arabino-hexos-4-ulose + H2O (R09697, EC 4.2.1.115). Catalysed by UDP-N-acetylglucosamine 4,6-dehydratase: AMOR_24350.
2) UDP-2-acetamido-2,6-dideoxy-beta-L-arabino-hexos-4-ulose <=> UDP-2-acetamido-2,6-dideoxy-beta-L-lyxo-4-hexulose (R12553, EC 1.1.1.367). Catalysed by UDP-2-acetamido-2,6-beta-L-arabino-hexul-4-ose reductase: AMOR_24340.
3) UDP-2-acetamido-2,6-dideoxy-beta-L-lyxo-4-hexulose => UDP-2-acetamido-2,6-dideoxy-beta-L-talose. UDP-2-acetamido-2,6-dideoxy-beta-L-lyxo-4-hexulose + NADPH + H+ <=> UDP-2-acetamido-2,6-dideoxy-beta-L-talose + NADP+ (R12552, EC 1.1.1.367). Catalysed by UDP-2-acetamido-2,6-beta-L-arabino-hexul-4-ose reductase: AMOR_24340.
4) UDP-2-acetamido-2,6-dideoxy-beta-L-talose <=> UDP-N-acetyl-beta-L-fucosamine (R10676, EC 5.1.3.28). Catalysed by UDP-N-acetyl-L-fucosamine synthase: rffE (AMOR_24330).

dTDP-L-Rha biosynthesis, Glc-1P => dTDP-L-Rha (module M00793, complete in this genome)
1) D-Glucose 1-phosphate => dTDP-glucose. dTTP + D-Glucose 1-phosphate <=> Diphosphate + dTDP-glucose (R02328, EC 2.7.7.24). Catalysed by glucose-1-phosphate thymidylyltransferase: rmlA (AMOR_24140).
2) dTDP-glucose => dTDP-4-oxo-6-deoxy-D-glucose. dTDP-glucose <=> dTDP-4-oxo-6-deoxy-D-glucose + H2O (R06513, EC 4.2.1.46). Catalysed by dTDP-glucose 4,6-dehydratase: AMOR_57810, AMOR_24120.
3) dTDP-4-oxo-6-deoxy-D-glucose <=> dTDP-4-dehydro-beta-L-rhamnose (R06514, EC 5.1.3.13). Catalysed by dTDP-4-dehydrorhamnose 3,5-epimerase: rmlC (AMOR_24130).
4) dTDP-4-dehydro-beta-L-rhamnose => dTDP-L-rhamnose. dTDP-L-rhamnose + NADP+ <=> dTDP-4-dehydro-beta-L-rhamnose + NADPH + H+ (R02777, EC 1.1.1.133). Catalysed by dTDP-4-dehydrorhamnose reductase: AMOR_24110.

GDP-L-Fuc biosynthesis, GDP-Man => GDP-L-Fuc (module M01016, complete in this genome)
1) GDP-mannose => GDP-4-dehydro-6-deoxy-D-mannose. GDP-mannose <=> GDP-4-dehydro-6-deoxy-D-mannose + H2O (R00888, EC 4.2.1.47). Catalysed by GDPmannose 4,6-dehydratase: gmd (AMOR_24450).
2) GDP-4-dehydro-6-deoxy-D-mannose => GDP-L-fucose. GDP-L-fucose + NADP+ <=> GDP-4-dehydro-6-deoxy-D-mannose + NADPH + H+ (R05692, EC 1.1.1.271). Catalysed by GDP-L-fucose synthase: fcl (AMOR_24440).

UDP-GalNAcA biosynthesis, UDP-GlcNAc => UDP-GalNAcA (module M01036, partly present)
1) UDP-N-acetyl-alpha-D-glucosamine => UDP-N-acetyl-2-amino-2-deoxy-D-glucuronate. UDP-N-acetyl-alpha-D-glucosamine + 2 NAD+ + H2O <=> UDP-N-acetyl-2-amino-2-deoxy-D-glucuronate + 2 NADH + 2 H+ (R00421, EC 1.1.1.136). Catalysed by UDP-N-acetyl-D-glucosamine dehydrogenase: AMOR_07210, wbpA_1 (AMOR_12880), wbpA_2 (AMOR_24280).
2) UDP-N-acetyl-2-amino-2-deoxy-D-glucuronate <=> UDP-N-acetyl-D-galactosaminuronic acid (R08706, EC 5.1.3.45). Catalysed by UDP-N-acetylglucosamine/UDP-N-acetyl-alpha-D-glucosaminouronate 4-epimerase: AMOR_13020, AMOR_24290.
3) From the substrate of step 1: UDP-N-acetyl-alpha-D-glucosamine <=> UDP-N-acetyl-D-galactosamine (R00418, EC 5.1.3.7). Catalysed by UDP-N-acetylglucosamine/UDP-N-acetyl-alpha-D-glucosaminouronate 4-epimerase: AMOR_13020, AMOR_24290.
4) UDP-N-acetyl-D-galactosamine => UDP-N-acetyl-D-galactosaminuronic acid. Reaction R06894. No gene is listed for this step.

Further reactions
* UDP-glucose => UDP-glucuronate. UDP-glucose + H2O + 2 NAD+ <=> UDP-glucuronate + 2 NADH + 2 H+ (R00286, EC 1.1.1.22). Catalysed by UDPglucose 6-dehydrogenase: ugd_1 (AMOR_10850), ugd_2 (AMOR_24510).
* CDP-3,6-dideoxy-D-glucose <=> CDP-3,6-dideoxy-D-mannose (R04266, EC 5.1.3.10). Catalysed by CDP-paratose 2-epimerase: AMOR_10810.
* UDP-N-acetyl-alpha-D-glucosamine <=> UDP-N-acetyl-D-mannosamine (R00420, EC 5.1.3.14). Catalysed by UDP-N-acetylglucosamine 2-epimerase (non-hydrolysing): AMOR_22860.
* D-Mannose 1-phosphate <=> GDP-mannose. GTP + D-Mannose 1-phosphate <=> Diphosphate + GDP-mannose (R00885, EC 2.7.7.13). Catalysed by mannose-1-phosphate guanylyltransferase: manC (AMOR_26940).
* D-Glucose 1-phosphate <=> UDP-glucose. UTP + D-Glucose 1-phosphate <=> Diphosphate + UDP-glucose (R00289, EC 2.7.7.9). Catalysed by UTP--glucose-1-phosphate uridylyltransferase: AMOR_11790.
* N-Acetyl-alpha-D-glucosamine 1-phosphate => UDP-N-acetyl-alpha-D-glucosamine. UTP + N-Acetyl-alpha-D-glucosamine 1-phosphate <=> Diphosphate + UDP-N-acetyl-alpha-D-glucosamine (R00416, EC 2.7.7.23). Catalysed by bifunctional UDP-N-acetylglucosamine pyrophosphorylase / glucosamine-1-phosphate N-acetyltransferase: glmU (AMOR_30610).

Other genes on the map
* AMOR_20310: epimerase [K01784; EC 5.1.3.2]
* AMOR_57800: putative UDP-glucose 4-epimerase GalE1 [K01784; EC 5.1.3.2]
* AMOR_53730: hypothetical protein [K01809; EC 5.3.1.8]
* manB (AMOR_24460): phosphomannomutase [K01840; EC 5.4.2.8]

Modules complete in this genome
* CMP-KDO biosynthesis, ribulose-5P => CMP-KDO (M00063)
* dTDP-L-Rha biosynthesis, Glc-1P => dTDP-L-Rha (M00793)
* UDP-L-FucNAc biosynthesis, UDP-GlcNAc => UDP-L-FucNAc (M00923)
* GDP-L-Fuc biosynthesis, GDP-Man => GDP-L-Fuc (M01016)
